Organism: Setaria italica
Source: MapMan bin assignment (PLAZA 5.0)

Genes assigned to this bin (2):
- Seita.2G391900
- Seita.9G249700

MapMan bin: DNA damage response > nucleotide excision repair (NER) > global genome nucleotide excision repair (GG-NER) > multifunctional centrin (CEN1/2)
Identifier: 14.6.1.1
Parent bin: DNA damage response > nucleotide excision repair (NER) > global genome nucleotide excision repair (GG-NER)
